Pathway: TGF-beta signaling pathway - Carassius gibelio (silver crucian carp)
KEGG pathway cgib04350
Organism: Carassius gibelio (silver crucian carp) (Eukaryotes > Animals > Fishes > Cypriniformes)
Genes are placed on KEGG's reference pathway by orthology. The organism may not use every step.
Class: Environmental Information Processing > Signal transduction

[Interactions and regulation (reference wiring, genes placed by orthology)]
  bmp2a group (bmp2a, bmp2b, bmp6, 127934692 [BMP2], 127938505 [BMP2], 127950863 [BMP2], 127976669 [BMP2], 127977836 [BMP2], 128023911 [BMP2], 128025634 [BMP2], 127975813 [BMP4], 128031385 [BMP4], 127946072 [BMP6]) activates 127969129 [BMPR1A] group (127969129 [BMPR1A], 128025288 [BMPR1A], 128020688 [BMPR1B], 127934064 [ACVR1], 127950726 [ACVR1], 127964628 [ACVR1]).
  127969129 [BMPR1A] group activates smad1/smad9/128021051 [SMAD9] by phosphorylation.
  127969129 [BMPR1A] group binds bmpr2b group (bmpr2b, 127959835 [BMPR2], 128015378 [BMPR2], 128019643 [BMPR2]) and the complex of hjv + neo1a/127947002 [NEO1].
  127959018 [INHBB] activates 127969129 [BMPR1A] group.
  The complex of smad10a group (smad10a, smad4a, smad4b, 127975090 [SMAD4], 127979320 [SMAD4], 128020899 [SMAD4], 128029996 [SMAD4]) + smad1/smad9/128021051 [SMAD9] induces expression of 128030354 [HAMP].
  The complex of Fe3+ + tfa activates tfr1a group (tfr1a, 127946164 [TFRC], 128013314 [TFRC], 128022479 [TFRC]).
  tfr1a group activates tfr2.
  tfr2 binds hjv.
  Fe3+ binds tfa.
  neo1a/127947002 [NEO1] binds hjv.
  127957100 [RGMB]/127998485 [RGMB] binds 127969129 [BMPR1A] group.
  smad1/smad9/128021051 [SMAD9] activates smad10a group.
  127938124 [GREM] group (127938124 [GREM], 127969797 [GREM], 127976779 [GREM], 127984547 [GREM]) inhibits bmp2b group (bmp2a, bmp2b, bmp6, bmp7b, bmp7a, gdf6b, amh, 127934692 [BMP2], 127938505 [BMP2], 127950863 [BMP2], 127976669 [BMP2], 127977836 [BMP2], 128023911 [BMP2], 128025634 [BMP2], 127975813 [BMP4], 128031385 [BMP4], 127946072 [BMP6], 127944677 [BMP7], 127946081 [BMP7], 127968092 [BMP7], 127935430 [BMP8], 127960054 [GDF5], 127935783 [GDF6], 128030471 [GDF6]).
  bmp2b group activates bmpr2b group.
  nbl1 inhibits bmp2b group.
  127934692 [BMP2] group (bmp2a, bmp2b, 127934692 [BMP2], 127938505 [BMP2], 127950863 [BMP2], 127976669 [BMP2], 127977836 [BMP2], 128023911 [BMP2], 128025634 [BMP2], 127975813 [BMP4], 128031385 [BMP4]) activates 127969129 [BMPR1A] group.
  127968863 [NOG]/128013554 [NOG] inhibits bmp2b group.
  The complex of smad10a group + smad1/smad9/128021051 [SMAD9] induces expression of id1 group (id1, id2b, id3, id4, 128022406 [ID1], 127933325 [ID2], 127938222 [ID2], 127976130 [ID2], 127933600 [ID3], 128030856 [ID4]).
  127948455 [ERK] group (127948455 [ERK], 127952654 [ERK], 127957801 [ERK], 128013953 [ERK]) inhibits smad1/smad9/128021051 [SMAD9] and smad2 group (smad2, smad3a, smad3b, 128021490 [SMAD2], 127934301 [SMAD3], 128016895 [SMAD3]).
  smad2 group activates smad10a group.
  127945977 [SMURF] group (127945977 [SMURF], 127952035 [SMURF], 127953011 [SMURF], 127953198 [SMURF]) inhibits 128030465 [TGFBR2].
  zfyve16 group (zfyve16, 127950481 [MADHIP], 127968573 [MADHIP], 128020845 [MADHIP], 128026773 [MADHIP]) dissociates from smad2 group.
  The complex of smad10a group + smad2 group activates the complex of tfdp1b group (tfdp1b, tfdp1a, 127948904 [TFDP1], 127965288 [TFDP1]) + e2f5 group (e2f5, e2f4, 127947382 [E2F4_5], 128030241 [E2F4_5]) + rbl1.
  The complex of tfdp1b group + e2f5 group + rbl1 represses expression of myca group (myca, mycb, 127945911 [MYC], 127951108 [MYC]).
  myca group inhibits 127951239 [CDKN2B].
  The complex of skp1/127941481 [SKP1] + cul1b group (cul1b, 127936157 [CUL1], 127946209 [CUL1], 127951171 [CUL1]) + 127945830 [RBX1]/127953577 [RBX1] inhibits smad2 group.
  The complex of 127957976 [NCOR1]/128001428 [NCOR1] + skilb + 127935505 [HDAC1_2]/127978962 [HDAC1_2] + 127947021 [SIN3A] group (127947021 [SIN3A], 127961710 [SIN3A], 128013966 [SIN3A], 128016661 [SIN3A]) inhibits smad10a group.
  fmodb inhibits tgfb1b group (tgfb1b, tgfb5, 127942123 [TGFB1], 127973105 [TGFB1], 128028714 [TGFB1], 127974945 [TGFB2], 128026998 [TGFB2], 128030893 [TGFB2], 127975812 [TGFB3], 128031399 [TGFB3]).
  tgfb1b group activates 128030465 [TGFBR2].
  128030465 [TGFBR2] activates rhoab group (rhoab, rhoac, rhocb, 127942578 [RHOA], 127945095 [RHOA], 127959167 [RHOA], 127963518 [RHOA], 127963583 [RHOA], 127987551 [RHOA], 128015911 [RHOA], 128018605 [RHOA], 128018866 [RHOA]) and ppp2r1ba group (ppp2r1ba, ppp2cb, ppp2cab, ppp2caa, 127994569 [PPP2R1], 127941767 [PPP2C], 127971951 [PPP2C], 128021558 [PPP2C]).
  ppp2r1ba group activates 128021143 [RPS6KB] by dephosphorylation.
  rhoab group activates 127951065 [ROCK1]/128024786 [ROCK1].
  nrros/128020918 [LRRC32]/128013399 [NRROS] activates tgfb1b group by binding.
  127946201 [TGIF1] group (127946201 [TGIF1], 128013293 [TGIF1], 127959851 [TGIF2], 128015284 [TGIF2]) inhibits smad2 group.
  The complex of sp1 + ep300b group (ep300b, ep300a, crebbpa, 127943076 [EP300], 127945592 [EP300], 127951841 [EP300], 127955109 [EP300], 127955185 [EP300], 128025190 [EP300]) induces expression of 127951239 [CDKN2B].
  fstb inhibits 127959018 [INHBB].
  127959018 [INHBB] activates acvr2ba/127937437 [ACVR2B]/127946334 [ACVR2B].
  127959018 [INHBB] inhibits tgfb1b group.
  acvr1bb group (acvr1bb, 127934064 [ACVR1], 127950726 [ACVR1], 127964628 [ACVR1], 127945166 [ACVR1B], 128011762 [ACVR1B]) activates smad2 group by phosphorylation.
  127945166 [ACVR1B] group (acvr1bb, 127945166 [ACVR1B], 128011762 [ACVR1B], 127964633 [ACVR1C]) activates smad2 group by phosphorylation.
  The complex of smad10a group + smad2 group induces expression of 127971672 [PITX2]/128027166 [PITX2].

[Genes]
  127941481: S-phase kinase-associated protein 1 [K03094]
  skp1 (127985703): S-phase kinase-associated protein 1 [K03094]
  127935061: tumor necrosis factor-like [K03156]
  tnfa (127978790): tumor necrosis factor a (TNF superfamily, member 2) [K03156]
  127936157: cullin-1 [K03347]
  127946209: cullin-1-like [K03347]
  127951171: cullin-1-like [K03347]
  cul1b (128013172): cullin-1b [K03347]
  ppp2r1ba (127958614): protein phosphatase 2, regulatory subunit A, beta a [K03456]
  127994569: serine\/threonine-protein phosphatase 2A 65 kDa regulatory subunit A beta isoform [K03456]
  127945830: RING-box protein 1 [K03868; EC 2.3.2.32]
  127953577: RING-box protein 1-like [K03868; EC 2.3.2.32]
  127948455: mitogen-activated protein kinase 1-like [K04371; EC 2.7.11.24]
  127952654: mitogen-activated protein kinase 1-like [K04371; EC 2.7.11.24]
  127957801: mitogen-activated protein kinase 1-like [K04371; EC 2.7.11.24]
  128013953: mitogen-activated protein kinase 1 [K04371; EC 2.7.11.24]
  127945911: transcriptional regulator Myc-1-like [K04377]
  127951108: transcriptional regulator Myc-B [K04377]
  myca (128013593): transcriptional regulator Myc-A [K04377]
  mycb (128030400): transcriptional regulator Myc-B [K04377]
  127941767: serine/threonine-protein phosphatase 2A catalytic subunit alpha isoform [K04382; EC 3.1.3.16]
  ppp2cb (127965984): serine/threonine-protein phosphatase 2A catalytic subunit beta isoform [K04382; EC 3.1.3.16]
  127971951: serine/threonine-protein phosphatase 2A catalytic subunit alpha isoform-like [K04382; EC 3.1.3.16]
  ppp2cab (127986230): serine/threonine-protein phosphatase 2A catalytic subunit alpha isoform [K04382; EC 3.1.3.16]
  128021558: serine/threonine-protein phosphatase 2A catalytic subunit beta isoform [K04382; EC 3.1.3.16]
  ppp2caa (128027577): protein phosphatase 2 catalytic subunit alpha a [K04382; EC 3.1.3.16]
  128030465: TGF-beta receptor type-2-like [K04388; EC 2.7.11.30]
  127943076: CREB-binding protein-like isoform X1 [K04498; EC 2.3.1.48]
  127945592: histone acetyltransferase p300-like isoform X1 [K04498; EC 2.3.1.48]
  ep300b (127951774): histone acetyltransferase p300 isoform X1 [K04498; EC 2.3.1.48]
  127951841: CREB-binding protein-like isoform X1 [K04498; EC 2.3.1.48]
  127955109: CREB-binding protein-like isoform X1 [K04498; EC 2.3.1.48]
  127955185: CREB-binding protein-like isoform X1 [K04498; EC 2.3.1.48]
  ep300a (127968871): histone acetyltransferase p300 isoform X1 [K04498; EC 2.3.1.48]
  crebbpa (127988422): CREB-binding protein [K04498; EC 2.3.1.48]
  128025190: histone acetyltransferase p300-like isoform X1 [K04498; EC 2.3.1.48]
  smad2 (127966259): mothers against decapentaplegic homolog 2 isoform X1 [K04500]
  128021490: mothers against decapentaplegic homolog 2 isoform X1 [K04500]
  smad10a (127935660): mothers against decapentaplegic homolog 4 [K04501]
  smad4a (127966326): mothers against decapentaplegic homolog 4a isoform X1 [K04501]
  127975090: mothers against decapentaplegic homolog 4-like [K04501]
  127979320: mothers against decapentaplegic homolog 4-like isoform X1 [K04501]
  smad4b (128014843): mothers against decapentaplegic homolog 4 isoform X1 [K04501]
  128020899: mothers against decapentaplegic homolog 4-like isoform X1 [K04501]
  128029996: mothers against decapentaplegic homolog 4-like [K04501]
  127942578: transforming protein RhoA-like [K04513]
  127945095: rho-related GTP-binding protein RhoA-C-like [K04513]
  127959167: rho-related GTP-binding protein RhoA-D-like [K04513]
  127963518: rho-related GTP-binding protein RhoA-D-like [K04513]
  127963583: rho-related GTP-binding protein RhoA-A-like [K04513]
  rhoab (127963868): rho-related GTP-binding protein RhoA-B [K04513]
  127987551: transforming protein RhoA-like [K04513]
  rhoac (128011445): rho-related GTP-binding protein RhoA-C [K04513]
  128015911: rho-related GTP-binding protein RhoA-D-like [K04513]
  rhocb (128018604): rho-related GTP-binding protein RhoA-D [K04513]
  128018605: rho-related GTP-binding protein RhoA-B-like [K04513]
  128018866: rho-related GTP-binding protein RhoA-A isoform X1 [K04513]
  127951065: rho-associated protein kinase 1-like isoform X1 [K04514; EC 2.7.11.39]
  128024786: rho-associated protein kinase 1-like isoform X1 [K04514; EC 2.7.11.39]
  127957976: nuclear receptor corepressor 1-like isoform X1 [K04650]
  128001428: nuclear receptor corepressor 1-like isoform X1 [K04650]
  127968863: noggin-3 [K04658]
  128013554: noggin-2 [K04658]
  fstb (127966647): follistatin b [K04661]
  127975813: bone morphogenetic protein 4-like [K04662]
  128031385: bone morphogenetic protein 4-like [K04662]
  127960054: growth/differentiation factor 5-like [K04664]
  amh (127987342): anti-mullerian hormone [K04665]
  127959835: bone morphogenetic protein receptor type-2-like [K04671; EC 2.7.11.30]
  bmpr2b (127964496): bone morphogenetic protein receptor type-2 isoform X1 [K04671; EC 2.7.11.30]
  128015378: bone morphogenetic protein receptor type-2-like [K04671; EC 2.7.11.30]
  128019643: bone morphogenetic protein receptor type-2-like isoform X1 [K04671; EC 2.7.11.30]
  127969129: bone morphogenetic protein receptor type-1A-like [K04673; EC 2.7.11.30]
  128025288: bone morphogenetic protein receptor type-1A-like [K04673; EC 2.7.11.30]
  127934064: activin receptor type-1-like [K04675; EC 2.7.11.30]
  127950726: activin receptor type-1-like [K04675; EC 2.7.11.30]
  127964628: activin receptor type-1-like isoform X1 [K04675; EC 2.7.11.30]
  smad1 (127949267): mothers against decapentaplegic homolog 1 [K04676]
  127945977: E3 ubiquitin-protein ligase SMURF2-like isoform X1 [K04678; EC 2.3.2.26]
  127952035: E3 ubiquitin-protein ligase SMURF1-like isoform X1 [K04678; EC 2.3.2.26]
  127953011: E3 ubiquitin-protein ligase SMURF2 isoform X1 [K04678; EC 2.3.2.26]
  127953198: E3 ubiquitin-protein ligase SMURF1 isoform X1 [K04678; EC 2.3.2.26]
  127950481: zinc finger FYVE domain-containing protein 9-like isoform X1 [K04679]
  zfyve16 (127966268): zinc finger FYVE domain-containing protein 16 isoform X1 [K04679]
  127968573: zinc finger FYVE domain-containing protein 9-like isoform X1 [K04679]
  128020845: zinc finger FYVE domain-containing protein 16-like isoform X1 [K04679]
  128026773: zinc finger FYVE domain-containing protein 9-like isoform X1 [K04679]
  id1 (127968007): DNA-binding protein inhibitor ID-1 [K04680]
  128022406: DNA-binding protein inhibitor ID-1-like [K04680]
  rbl1 (127960039): retinoblastoma-like protein 1 [K04681]
  127947382: transcription factor E2F4-like [K04682]
  e2f5 (127951472): transcription factor E2F5 [K04682]
  e2f4 (128014480): transcription factor E2F4 [K04682]
  128030241: transcription factor E2F5-like [K04682]
  127948904: transcription factor Dp-1-like [K04683]
  127965288: transcription factor Dp-1-like [K04683]
  tfdp1b (127966532): transcription factor Dp-1b isoform X1 [K04683]
  tfdp1a (128019983): transcription factor Dp-1a isoform X1 [K04683]
  sp1 (127967798): transcription factor Sp1 isoform X1 [K04684]
  127951239: cyclin-dependent kinase 4 inhibitor B-like [K04685]
  127971672: pituitary homeobox 2 isoform X1 [K04686]
  128027166: pituitary homeobox 2-like isoform X1 [K04686]
  127956722: interferon gamma 1-like [K04687]
  127970345: interferon gamma 1 isoform X1 [K04687]
  128021143: ribosomal protein S6 kinase beta-1-like [K04688; EC 2.7.11.1]
  127935505: probable histone deacetylase 1-B isoform X1 [K06067; EC 3.5.1.98]
  127978962: probable histone deacetylase 1-B isoform X1 [K06067; EC 3.5.1.98]
  127946164: transferrin receptor protein 1-like [K06503]
  tfr1a (127950930): transferrin receptor 1a [K06503]
  128013314: transferrin receptor protein 1-like [K06503]
  128022479: transferrin receptor protein 1-like isoform X1 [K06503]
  127947002: neogenin-like isoform X1 [K06766]
  neo1a (127961500): neogenin 1a isoform X1 [K06766]
  127934339: fibrillin-1-like isoform X1 [K06825]
  127977020: fibrillin-1-like isoform X1 [K06825]
  127957100: repulsive guidance molecule B-like [K06847]
  127998485: repulsive guidance molecule B-like [K06847]
  fmodb (128018031): fibromodulin [K08121]
  127947021: paired amphipathic helix protein Sin3a-like [K11644]
  127961710: paired amphipathic helix protein Sin3a-like isoform X1 [K11644]
  128013966: paired amphipathic helix protein Sin3a-like [K11644]
  128016661: paired amphipathic helix protein Sin3a-like isoform X1 [K11644]
  127942123: transforming growth factor beta-1 proprotein-like [K13375]
  127973105: transforming growth factor beta-1 proprotein-like [K13375]
  tgfb1b (127985940): transforming growth factor beta-1 proprotein [K13375]
  128028714: transforming growth factor beta-1 proprotein-like [K13375]
  tgfb5 (127970925): transforming growth factor beta-2 proprotein [K13376]
  127974945: transforming growth factor beta-2 proprotein-like [K13376]
  128026998: transforming growth factor beta-2 proprotein-like [K13376]
  128030893: transforming growth factor beta-2 proprotein-like [K13376]
  127975812: transforming growth factor beta-3 proprotein-like [K13377]
  128031399: transforming growth factor beta-3 proprotein-like [K13377]
  127945166: activin receptor type-1B-like isoform X1 [K13567; EC 2.7.11.30]
  acvr1bb (127959160): activin receptor type-1B isoform X1 [K13567; EC 2.7.11.30]
  128011762: activin receptor type-1B-like [K13567; EC 2.7.11.30]
  127964633: activin receptor type-1C [K13568; EC 2.7.11.30]
  128020688: bone morphogenetic protein receptor type-1B [K13578; EC 2.7.11.30]
  127937437: activin receptor type-2B-like [K13596; EC 2.7.11.30]
  127946334: activin receptor type-2B-like [K13596; EC 2.7.11.30]
  acvr2ba (128013476): activin receptor type-2B [K13596; EC 2.7.11.30]
  tfa (128026938): transferrin-a [K14736]
  127946072: bone morphogenetic protein 7-like isoform X1 [K16620]
  bmp6 (128013496): bone morphogenetic protein 6 isoform X1 [K16620]
  127944677: bone morphogenetic protein 7-like [K16621]
  127946081: bone morphogenetic protein 7-like [K16621]
  127968092: bone morphogenetic protein 7-like [K16621]
  bmp7b (128011663): bone morphogenetic protein 7b [K16621]
  bmp7a (128022608): bone morphogenetic protein 7a [K16621]
  127935430: bone morphogenetic protein 8A-like [K16622]
  smad9 (127966477): mothers against decapentaplegic homolog 9 [K16791]
  128021051: mothers against decapentaplegic homolog 9-like isoform X1 [K16791]
  127933159: thrombospondin-1-like [K16857]
  127938619: thrombospondin-1-like [K16857]
  127976786: thrombospondin-1-like [K16857]
  127983957: thrombospondin-1-like [K16857]
  127933325: DNA-binding protein inhibitor ID-2-like [K17693]
  127938222: DNA-binding protein inhibitor ID-2-like [K17693]
  127976130: DNA-binding protein inhibitor ID-2-like [K17693]
  id2b (127983707): DNA-binding protein inhibitor ID-2b [K17693]
  127933600: DNA-binding protein inhibitor ID-3-like [K17694]
  id3 (127976679): DNA-binding protein inhibitor ID-3 [K17694]
  id4 (127974471): DNA-binding protein inhibitor ID-4 [K17695]
  128030856: DNA-binding protein inhibitor ID-4-like [K17695]
  skilb (128013278): SKI-like proto-oncogene b [K18499]
  127946201: homeobox protein TGIF1-like [K19383]
  128013293: homeobox protein TGIF1-like isoform X1 [K19383]
  127959851: homeobox protein TGIF2 isoform X1 [K19553]
  128015284: homeobox protein TGIF2-like isoform X1 [K19553]
  nbl1 (127942532): neuroblastoma suppressor of tumorigenicity 1 [K19558]
  127935783: growth/differentiation factor 6-B-like [K20012]
  gdf6b (127979105): growth/differentiation factor 6-B [K20012]
  128030471: growth/differentiation factor 6-A-like [K20012]
  bmp2a (127933127): bone morphogenetic protein 2 [K21283]
  127934692: bone morphogenetic protein 2-like [K21283]
  127938505: bone morphogenetic protein 2-like [K21283]
  127950863: bone morphogenetic protein 2-like [K21283]
  127976669: bone morphogenetic protein 2-like isoform X1 [K21283]
  127977836: bone morphogenetic protein 2-like [K21283]
  bmp2b (127983456): bone morphogenetic protein 2b [K21283]
  128023911: bone morphogenetic protein 2-like [K21283]
  128025634: bone morphogenetic protein 2-like [K21283]
  127959018: inhibin beta B chain-like [K22687]
  hjv (127975486): hemojuvelin [K23100]
  128030354: hepcidin-1-like isoform X1 [K23106]
  127938124: gremlin-1-like [K23318]
  127969797: gremlin-2-like [K23318]
  127976779: gremlin-1-like [K23318]
  127984547: gremlin-1-like [K23318]
  127934301: mothers against decapentaplegic homolog 3-like isoform X1 [K23605]
  smad3a (127961960): mothers against decapentaplegic homolog 3a [K23605]
  smad3b (127977271): mothers against decapentaplegic homolog 3b [K23605]
  128016895: mothers against decapentaplegic homolog 3-like isoform X1 [K23605]
  tfr2 (127944667): transferrin receptor protein 2 [K23910]
  128020918: transforming growth factor beta activator LRRC32-like [K26316]
  nrros (127946321): transforming growth factor beta activator LRRC33 [K26317]
  128013399: transforming growth factor beta activator LRRC33-like [K26317]
